Acetyl-CoA biosynthesis in Pistricoccus aurantiacus

Class: Metabolic intermediate biosynthesis. Proteins placed by automatic annotation (unreviewed entries).

Sub-pathway: acetyl-CoA from acetate
Step 1 of 2: acetate kinase (EC 2.7.2.1). Genes: ackA (FGL86_08605, A0A5B8SSZ6)
  acetate + ATP = acetyl phosphate + ADP [RHEA:11352]
